oxalate degradation VI

Organism: Panicum virgatum
Source: SwitchgrassCyc enzyme list, placed on PMN pathways by enzyme name (computationally predicted pathway/genome database)

Reactions in order:
1. coenzyme A + oxalate + ATP => oxalyl-CoA + diphosphate + AMP (EC 6.2.1.8; OXALATE--COA-LIGASE-RXN)
   enzyme: oxalate--CoA ligase, encoded by Pavir.7NG446000
2. H+ + oxalyl-CoA => CO2 + formyl-CoA (EC 4.1.1.8; OXALYL-COA-DECARBOXYLASE-RXN)
   enzyme: oxalyl-CoA decarboxylase, encoded by Pavir.5NG016600
3. H2O + formyl-CoA => H+ + formate + coenzyme A (EC 3.1.2.10; FORMYL-COA-HYDROLASE-RXN)
   no enzyme is linked to this step in the database
4. formate + NAD+ => CO2 + NADH (EC 1.17.1.9; 1.2.1.2-RXN)
   enzyme: formate dehydrogenase, encoded by Pavir.4KG226500, Pavir.4NG085900

Genes (4): Pavir.7NG446000, Pavir.5NG016600, Pavir.4KG226500, Pavir.4NG085900

Identifier: PWY-7985
Pathway class: Oxalate Degradation
Evidence in the reference record: computational

Summary (from the reference record of this pathway):
Oxalate is the most oxidized two-carbon compound. It is made in high concentrations by some plants and fungi and can reach high micromolar concentrations in soil. Oxalate is toxic to mammals but is metabolized by many bacteria and plants by various pathways. In high concentrations, it causes death in humans and animals because of its corrosive effects, while smaller amounts can cause various pathological disorders, including hyperoxaluria, calcium oxalate stones, pyridoxine deficiency, and even renal failure. In oxalate-accumulating plants, calcium oxalate crystal accumulation occurs in specialized idioblast cells. The crystals are thought to deter herbivore feeding [PMID 16514014] and may also serve a role in regulating free calcium levels [PMID 15862089]. EC 6.2.1.8, oxalate—CoA ligase, the key enzyme in this pathway, was originally reported from extracts of seeds from peas [PMID 13705596, 16655888] and eventually also from lupin, pumpkin and wheat germ [PMID 4288975]. The AAE3 gene that encodes the enzyme in Arabidopsis thaliana was discovered many years later. Assays with several carboxylic and fatty acids yielded very low activity, indicating that the enzyme is highly specific for oxalate. Two mutant strains were shown to have three-fold higher levels of oxalate compared with the wild type and to have reduced and delayed germination, indicating that the enzyme is required in Arabidopsis for oxalate degradation [PMID 22447686]. Studies of the orthologous enzyme from yeast suggested that the enzyme catalyzes the first step in an oxalate degradation pathway. Since no other oxalate degrading enzymes such as EC 4.1.1.2, oxalate decarboxylase, or EC 1.2.3.4, oxalate oxidase, have been found in yeast, the AAE3-dependent pathway of oxalate degradation may be the sole pathway of degrading oxalate to CO2 in yeast [PMID 24291261].
